Organism: Olea europaea
Source: MapMan bin assignment (PLAZA 5.0)

Genes assigned to this bin (2):
- Oeu007806.1
- Oeu061665.1

MapMan bin: Photosynthesis > photophosphorylation > photosystem II > assembly > assembly factor (PAM68)
Identifier: 1.1.1.3.14
Parent bin: Photosynthesis > photophosphorylation > photosystem II > assembly
